MapMan bin: DNA damage response > homologous recombination repair (HR) > ssDNA endonuclease (COM1/SAE2)
Species: Schrenkiella parvula
Database: MapMan bin assignment (PLAZA 5.0)
Identifier: 14.3.7
Parent bin: DNA damage response > homologous recombination repair (HR)

Genes assigned to this bin (1):
- Sp5g10170
